L-proline biosynthesis in Talaromyces islandicus

Class: Amino-acid biosynthesis. Proteins placed by automatic annotation (unreviewed entries).

Sub-pathway: L-glutamate 5-semialdehyde from L-glutamate
Step 2 of 2: glutamate-5-semialdehyde dehydrogenase (EC 1.2.1.41). Genes: PISL3812_01927 (A0A0U1LQ78)
  L-glutamate 5-semialdehyde + phosphate + NADP(+) = L-glutamyl 5-phosphate + NADPH + H(+) [RHEA:19541]

Sub-pathway: L-glutamate 5-semialdehyde from L-ornithine
Step 1 of 1: ornithine aminotransferase (EC 2.6.1.13). Genes: PISL3812_07200 (A0A0U1M3I9)
  a 2-oxocarboxylate + L-ornithine = L-glutamate 5-semialdehyde + an L-alpha-amino acid [RHEA:13877]

Sub-pathway: L-proline from L-glutamate 5-semialdehyde
Step 1 of 1: pyrroline-5-carboxylate reductase (EC 1.5.1.2). Genes: PISL3812_05997 (A0A0U1M0M1)
  L-proline + NADP(+) = (S)-1-pyrroline-5-carboxylate + NADPH + 2 H(+) [RHEA:14109]
